Polypeptide chain elongation in Cellulomonas flavigena DSM 20109

Class: Protein biosynthesis. Proteins placed by automatic annotation (unreviewed entries).

Other members. Genes: efp (Cfla_1838, D5UES5)
